Protein modification > S-nitrosylation > S-nitrosoglutathione reductase (GSNOR)
Eucalyptus grandis, MapMan bin assignment (PLAZA 5.0)

Identifier: 18.7.1
Parent bin: Protein modification > S-nitrosylation

Genes assigned to this bin (1):
- LOC104425209 (alcohol dehydrogenase class-3)
